L-methionine biosynthesis via de novo pathway in Tinamus guttatus

Class: Amino-acid biosynthesis. Proteins placed by automatic annotation (unreviewed entries).

Sub-pathway: L-methionine from L-homocysteine (MetH route)
Step 1 of 1: methionine synthase (EC 2.1.1.13). Genes: N309_13864 (A0A099YZ28)
  (6S)-5-methyl-5,6,7,8-tetrahydrofolate + L-homocysteine = (6S)-5,6,7,8-tetrahydrofolate + L-methionine [RHEA:11172]

Not placed at a step:
Other members. Genes: N309_00915 (A0A099Z0K7)
